Organism: Paraburkholderia franconis. Proteins placed by automatic annotation (unreviewed entries).

Member: phosphoenolpyruvate carboxykinase (GTP) (EC 4.1.1.32). Genes: pckG (GCT13_25275, A0A7X1NDW4)
  oxaloacetate + GTP = phosphoenolpyruvate + GDP + CO2 [RHEA:10388]
Member: pyruvate, water dikinase (EC 2.7.9.2). Genes: ppsA (GCT13_09875, A0A7X1TFG8)
  pyruvate + ATP + H2O = phosphoenolpyruvate + AMP + phosphate + 2 H(+) [RHEA:11364]
Member: glucose-6-phosphate isomerase (EC 5.3.1.9). Genes: pgi (GCT13_16725, A0A7X1NAQ4), pgi (GCT13_34535, A0A7X1TJZ1)
  alpha-D-glucose 6-phosphate = beta-D-fructose 6-phosphate [RHEA:11816]
Member: triose-phosphate isomerase (EC 5.3.1.1). Genes: tpiA (GCT13_24350, A0A7X1NDJ6), GCT13_34980 (A0A7X1TJQ1), GCT13_34990 (A0A7X1TK17)
  D-glyceraldehyde 3-phosphate = dihydroxyacetone phosphate [RHEA:18585]
Member: pyruvate carboxylase (EC 6.4.1.1). Genes: GCT13_44005 (A0A7X1NKG0)
  hydrogencarbonate + pyruvate + ATP = oxaloacetate + ADP + phosphate + H(+) [RHEA:20844]

Pathway: gluconeogenesis (carbohydrate biosynthesis) in Paraburkholderia franconis.
